Organism: Nonomuraea pusilla. Proteins placed by automatic annotation (unreviewed entries).

Sub-pathway: (R)-pantoate from 3-methyl-2-oxobutanoate
Step 1 of 2: 3-methyl-2-oxobutanoate hydroxymethyltransferase (EC 2.1.2.11). Genes: panB (SAMN05660976_01883, A0A1H7N132)
  (6R)-5,10-methylene-5,6,7,8-tetrahydrofolate + 3-methyl-2-oxobutanoate + H2O = 2-dehydropantoate + (6S)-5,6,7,8-tetrahydrofolate [RHEA:11824]

Sub-pathway: (R)-pantothenate from (R)-pantoate and beta-alanine
Step 1 of 1: pantoate--beta-alanine ligase (AMP-forming) (EC 6.3.2.1). Genes: panC (SAMN05660976_06541, A0A1H8CUP1)
  (R)-pantoate + beta-alanine + ATP = (R)-pantothenate + AMP + diphosphate + H(+) [RHEA:10912]

Pathway: (R)-pantothenate biosynthesis (cofactor biosynthesis) in Nonomuraea pusilla.
